One subsystem of Gut microbiome atlas model msp_0188, a genome-scale metabolic model of Erysipelatoclostridium sp1 (metagenomic species pangenome msp_0188): 4 reactions.
The model file names no subsystems; reactions are grouped by the subsystem or pathway that their identifiers have in BiGG, VMH, KEGG or MetaCyc, so a group may be only a fragment of its pathway.

1. Phosphoenolpyruvate 2,3-phosphonomutase, EC 5.4.2.9
   Phosphoenolpyruvate → H+ + 3-Phosphonopyruvate  (cytosol)

2. CTP:choline-phosphate cytidylyltransferase, EC 2.7.7.15
   CTP + H+ + 2-Trimethylaminoethylphosphonate ⇌ PPi + CMP-2-trimethylaminoethylphosphonate  (cytosol)

3. (2-Aminoethyl)phosphonate:pyruvate aminotransferase, EC 2.6.1.37
   Pyruvate + Ciliatine ⇌ L-Alanine + Phosphonoacetaldehyde  (cytosol)

4. acetyl-CoA:demethylphosphinothricin N-acetyltransferase, EC 2.3.1.-, 2.3.1.183
   Acetyl-CoA + Demethylphosphinothricin ⇌ CoA + N-Adpt  (cytosol)

Subsystem: Phosphonate and phosphinate metabolism